Lipopolysaccharide biosynthesis in unclassified Gemmiger (metagenomic species pangenome msp_0456)
Subsystem of Gut microbiome atlas model msp_0456, a genome-scale metabolic model of unclassified Gemmiger (metagenomic species pangenome msp_0456). It holds 4 reactions.
The model file names no subsystems; reactions are grouped by the subsystem or pathway that their identifiers have in BiGG, VMH, KEGG or MetaCyc, so a group may be only a fragment of its pathway.

reaction | equation | compartment | EC | gene rule | PMID
3-Deoxy-D-manno-octulosonate-8-phosphate 8-phosphohydrolase | H2O + 3-Deoxy-D-manno-octulosonate8-phosphate → Phosphate + H+ + KDO | cytosol | 3.1.3.45 | - | -
CTP:3-deoxy-D-manno-octulosonate cytidylyltransferase | CTP + KDO → PPi + CMP-KDO | cytosol | 2.7.7.38 | - | -
UDP-3-O-acetylglucosamine deacetylase | H2O + UDP-3-O-(beta-hydroxymyristoyl)-N-acetylglucosamine → Acetate + UDP-3-O-(beta-hydroxymyristoyl)-D-glucosamine | cytosol | 3.5.1.- | - | -
Endotoxin Synthesis (lauroyl transferase) | kdo2-lipid iva + Dodecanoyl-ACP → Lauroyl-KDO2-lipid IV(A) + ACP | cytosol | 2.3.1.- | - | -